# Viral carcinogenesis - Bos javanicus (banteng)
KEGG pathway bjv05203
Organism: Bos javanicus (banteng) (Eukaryotes > Animals > Mammals > Artiodactyla)
Genes are placed on KEGG's reference pathway by orthology. The organism may not use every step.
Only part of this genome's gene assignments is listed here.
Class: Human Diseases > Cancer: overview

Interactions and regulation (reference wiring, genes placed by orthology)
  MDM2 inhibits TP53.
  CREBBP/EP300 inhibits TP53.

Genes
  PKM (133255727): pyruvate kinase [K00873; EC 2.7.1.40]
  PIK3CD (133227815): phosphatidylinositol-4,5-bisphosphate 3-kinase catalytic subunit alpha/beta/delta [K00922; EC 2.7.1.153]
  PIK3CA (133246704): phosphatidylinositol-4,5-bisphosphate 3-kinase catalytic subunit alpha/beta/delta [K00922; EC 2.7.1.153]
  PIK3CB (133249688): phosphatidylinositol-4,5-bisphosphate 3-kinase catalytic subunit alpha/beta/delta [K00922; EC 2.7.1.153]
  CDK1 (133240374): cyclin-dependent kinase 1 [K02087; EC 2.7.11.22, 2.7.11.23]
  CDK4 (133247652): cyclin-dependent kinase 4 [K02089; EC 2.7.11.22]
  CDK6 (133245824): cyclin-dependent kinase 6 [K02091; EC 2.7.11.22]
  ATP6V0D1 (133230321): V-type H+-transporting ATPase subunit d [K02146]
  ATP6V0D2 (133260759): V-type H+-transporting ATPase subunit d [K02146]
  BAD (133241390): Bcl-2-antagonist of cell death [K02158]
  BAX (133230911): apoptosis regulator BAX [K02159]
  CASP3 (133239873): caspase 3 [K02187; EC 3.4.22.56]
  CDK2 (133247727): cyclin-dependent kinase 2 [K02206; EC 2.7.11.22]
  CHEK1 (133241173): serine/threonine-protein kinase CHEK1 [K02216; EC 2.7.11.1]
  POLB (133240052): DNA polymerase beta [K02330; EC 2.7.7.7, 4.2.99.-]
  NFKB1 (133249306): nuclear factor NF-kappa-B p105 subunit [K02580]
  PIK3R1 (133233505): phosphoinositide-3-kinase regulatory subunit alpha/beta/delta [K02649]
  PIK3R3 (133244661): phosphoinositide-3-kinase regulatory subunit alpha/beta/delta [K02649]
  PIK3R2 (133250392): phosphoinositide-3-kinase regulatory subunit alpha/beta/delta [K02649]
  TBPL1 (133254046): transcription initiation factor TFIID TATA-box-binding protein [K03120]
  TBP (133254336): transcription initiation factor TFIID TATA-box-binding protein [K03120]
  TBPL2 (133255239): transcription initiation factor TFIID TATA-box-binding protein [K03120]
  133256533: transcription initiation factor TFIID TATA-box-binding protein [K03120]
  GTF2A2 (133256222): transcription initiation factor TFIIA small subunit [K03123]
  GTF2E1 (133237937): transcription initiation factor TFIIE subunit alpha [K03136]
  GTF2E2 (133239962): transcription initiation factor TFIIE subunit beta [K03137]
  GTF2H1 (133241134): transcription initiation factor TFIIH subunit 1 [K03141]
  GTF2H2 (133233488): transcription initiation factor TFIIH subunit 2 [K03142]
  GTF2H4 (133236512): transcription initiation factor TFIIH subunit 4 [K03144]
  LTBR (133248263): lymphotoxin beta receptor TNFR superfamily member 3 [K03159]
  TRADD (133230304): tumor necrosis factor receptor type 1-associated DEATH domain protein [K03171]
  TRAF1 (133253235): TNF receptor-associated factor 1 [K03172]
  TRAF2 (133257791): TNF receptor-associated factor 2 [K03173; EC 2.3.2.27]
  TRAF3 (133234618): TNF receptor-associated factor 3 [K03174]
  CDC20 (133244702): cell division cycle 20, cofactor of APC complex [K03363]
  C3 (133250787): complement component 3 [K03990]
  CCR3 (133235475): C-C chemokine receptor type 3 [K04178]
  CCR5 (133235479): C-C chemokine receptor type 5 [K04180]
  CCR8 (133235078): C-C chemokine receptor type 8 [K04183]
  PRKACB (133244383): protein kinase A [K04345; EC 2.7.11.11]
  PRKACA (133250541): protein kinase A [K04345; EC 2.7.11.11]
  GRB2 (133232885): growth factor receptor-bound protein 2 [K04364]
  MAPK1 (133229177): mitogen-activated protein kinase 1/3 [K04371; EC 2.7.11.24]
  MAPK3 (133238450): mitogen-activated protein kinase 1/3 [K04371; EC 2.7.11.24]
  ATF4 (133248413): cyclic AMP-dependent transcription factor ATF-4 [K04374]
  CDC42 (133233811): cell division control protein 42 [K04393]
  CASP8 (133227120): caspase 8 [K04398; EC 3.4.22.61]
  MAPKAPK2 (133227515): mitogen-activated protein kinase-activated protein kinase 2 [K04443; EC 2.7.11.1]
  JUN (133244514): transcription factor AP-1 [K04448]
  TP53 (133231389): tumor protein p53 [K04451]
  NFKB2 (133239330): nuclear factor of kappa light polypeptide gene enhancer in B-cells 2 [K04469]
  CREBBP (133238183): E1A/CREB-binding protein [K04498; EC 2.3.1.48]
  EP300 (133248436): E1A/CREB-binding protein [K04498; EC 2.3.1.48]
  CCND1 (133241580): G1/S-specific cyclin-D1 [K04503]
  RHOA (133235749): Ras homolog gene family, member A [K04513]
  RBL1 (133259688): retinoblastoma-like protein 1 [K04681]
  CDKN2B (133252495): cyclin-dependent kinase inhibitor 2B [K04685]
  STAT3 (133232446): signal transducer and activator of transcription 3 [K04692]
  NFKBIA (133233948): NF-kappa-B inhibitor alpha [K04734]
  RELA (133241457): transcription factor p65 [K04735]
  IL6ST (133233567): interleukin 6 signal transducer [K05060]
  IRF3 (133230944): interferon regulatory factor 3 [K05411]
  ACTN4 (133230545): actinin alpha 1/4 [K05699]
  ACTN1 (133254874): actinin alpha 1/4 [K05699]
  PXN (133228922): paxillin [K05760]
  LYN (133260435): tyrosine-protein kinase Lyn [K05854; EC 2.7.10.2]
  SYK (133253070): spleen tyrosine kinase [K05855; EC 2.7.10.2]
  CREB1 (133227791): cyclic AMP-responsive element-binding protein 1 [K05870]
  RBPJ (133249425): recombining binding protein suppressor of hairless [K06053]
  RBPJL (133258791): recombining binding protein suppressor of hairless [K06053]
  KAT2A (133232443): histone acetyltransferase [K06062; EC 2.3.1.48]
  KAT2B (133252663): histone acetyltransferase [K06062; EC 2.3.1.48]
  SNW1 (133255040): SNW domain-containing protein 1 [K06063]
  HDAC1 (133231116): histone deacetylase 1/2 [K06067; EC 3.5.1.98]
  HDAC2 (133253821): histone deacetylase 1/2 [K06067; EC 3.5.1.98]
  RB1 (133258224): retinoblastoma-associated protein [K06618]
  CDKN1B (133248083): cyclin-dependent kinase inhibitor 1B [K06624]
  CCNE1 (133230410): G1/S-specific cyclin-E1 [K06626]
  CCNE2 (133260706): G1/S-specific cyclin-E1 [K06626]
  CCNA2 (133249204): cyclin-A [K06627]
  CCNA1 (133258313): cyclin-A [K06627]
  YWHAE (133231355): 14-3-3 protein epsilon [K06630]
  MDM2 (133247565): E3 ubiquitin-protein ligase Mdm2 [K06643; EC 2.3.2.27]
  IKBKG (133242832): inhibitor of nuclear factor kappa-B kinase subunit gamma [K07210]
  KRAS (133248006): GTPase KRas [K07827]
  NRAS (133243503): GTPase NRas [K07828]
  RASA2 (133249446): Ras GTPase-activating protein 2 [K08053]
  CREB5 (133246201): cyclic AMP-responsive element-binding protein 5 [K09047]
  CREB3L1 (133227026): cyclic AMP-responsive element-binding protein 3 [K09048]
  CREB3L4 (133240447): cyclic AMP-responsive element-binding protein 3 [K09048]
  CREB3L2 (133246471): cyclic AMP-responsive element-binding protein 3 [K09048]
  CREB3L3 (133250867): cyclic AMP-responsive element-binding protein 3 [K09048]
  CREB3 (133253303): cyclic AMP-responsive element-binding protein 3 [K09048]
  ATF6B (133236476): cyclic AMP-dependent transcription factor ATF-6 beta [K09049]
  DNAJA3 (133238874): DnaJ homolog subfamily A member 3 [K09504]
  133247510: DnaJ homolog subfamily A member 3 [K09504]
  TRAF5 (133228150): TNF receptor-associated factor 5 [K09849]
  PMAIP1 (133237809): phorbol-12-myristate-13-acetate-induced protein 1 [K10131]
  133227577: G1/S-specific cyclin-D2 [K10151]
  CCND2 (133248290): G1/S-specific cyclin-D2 [K10151]
  DDB1 (133241281): DNA damage-binding protein 1 [K10610]
  UBR4 (133234471): E3 ubiquitin-protein ligase UBR4 [K10691; EC 2.3.2.27]
  JAK1 (133244473): Janus kinase 1 [K11217; EC 2.7.10.2]
  JAK3 (133250407): Janus kinase 3 [K11218; EC 2.7.10.2]
  STAT5A (133232444): signal transducer and activator of transcription 5A [K11223]
  STAT5B (133232445): signal transducer and activator of transcription 5B [K11224]
  133237012: histone H2B type 1-C/E/F/G/I [K11252]
  133237016: histone H2B type 1-C/E/F/G/I [K11252]
  133237021: histone H2B type 1-C/E/F/G/I [K11252]
  133242586: late histone H2B.L4-like [K11252]
  133255236: histone H2B type 2-E-like [K11252]
  HDAC3 (133251392): histone deacetylase 3 [K11404; EC 3.5.1.98]
  HDAC8 (133243166): histone deacetylase 8 [K11405; EC 3.5.1.98]
  HDAC5 (133232528): histone deacetylase 4/5 [K11406; EC 3.5.1.98]
  HDAC4 (133244960): histone deacetylase 4/5 [K11406; EC 3.5.1.98]
  HDAC6 (133243291): histone deacetylase 6 [K11407; EC 3.5.1.98]
  HDAC7 (133247473): histone deacetylase 7 [K11408; EC 3.5.1.98]
  HDAC9 (133245915): histone deacetylase 9 [K11409; EC 3.5.1.98]
  HDAC11 (133235576): histone deacetylase 11 [K11418; EC 3.5.1.98]
  DDX3X (133243462): ATP-dependent RNA helicase DDX3X [K11594; EC 5.6.2.7]
  133243837: ATP-dependent RNA helicase DDX3X [K11594; EC 5.6.2.7]
  USP7 (133238214): ubiquitin carboxyl-terminal hydrolase 7 [K11838; EC 3.4.19.12]
  DLG1 (133244554): disks large protein 1 [K12076]
  BAK1 (133236113): Bcl-2 homologous antagonist/killer [K14021]
  VDAC3 (133240053): voltage-dependent anion channel protein 3 [K15041]
  VAC14 (133229933): vacuole morphology and inheritance protein 14 [K15305]
  SND1 (133246380): staphylococcal nuclease domain-containing protein 1 [K15979]
  SCRIB (133260075): protein scribble [K16175]
  133241210: 14-3-3 protein beta/theta/zeta [K16197]
  YWHAQ (133257463): 14-3-3 protein beta/theta/zeta [K16197]
  YWHAB (133259771): 14-3-3 protein beta/theta/zeta [K16197]
  YWHAZ (133260664): 14-3-3 protein beta/theta/zeta [K16197]
  YWHAH (133229115): 14-3-3 protein gamma/eta [K16198]
  YWHAG (133238633): 14-3-3 protein gamma/eta [K16198]
  HDAC10 (133248572): histone deacetylase 10 [K18671; EC 3.5.1.98]
